Chlorophyll biosynthesis in Caenimonas koreensis DSM 17982

Class: Porphyrin-containing compound metabolism. Proteins placed by automatic annotation (unreviewed entries).

Member: 3,8-divinyl protochlorophyllide a 8-vinyl-reductase (NADPH) (EC 1.3.1.75). Genes: GHT07_11720 (A0A844ATY9)
  protochlorophyllide a + NADP(+) = 3,8-divinyl protochlorophyllide a + NADPH + H(+) [RHEA:48884]
